Pathway: Arginine and proline metabolism - Nonlabens ponticola
KEGG pathway noj00330
Organism: Nonlabens ponticola (Prokaryotes > Bacteria > Bacteroidota > Nonlabens)
Genes are placed on KEGG's reference pathway by orthology. The organism may not use every step.
Only part of this genome's gene assignments is listed here.
Class: Metabolism > Amino acid metabolism

## GABA biosynthesis, eukaryotes, putrescine => GABA (module M00135, complete in this genome)
(1) Putrescine => N-Acetylputrescine. Reaction R01156.
(2) N-Acetylputrescine => N4-Acetylaminobutanal. N-Acetylputrescine + H2O + Oxygen <=> N4-Acetylaminobutanal + Ammonia + Hydrogen peroxide (R04025, EC 1.4.3.4). Catalysed by monoamine oxidase: EJ995_07880.
(3) N4-Acetylaminobutanal => 4-Acetamidobutanoate. N4-Acetylaminobutanal + NAD+ + H2O <=> 4-Acetamidobutanoate + NADH + H+ (R05050, EC 1.2.1.3). Catalysed by aldehyde dehydrogenase (NAD+): EJ995_08290.
(4) 4-Acetamidobutanoate => 4-Aminobutanoate. Reaction R01987.

## Further reactions
  L-Arginine => Agmatine. L-Arginine <=> Agmatine + CO2 (R00566, EC 4.1.1.19). Catalysed by arginine decarboxylase: EJ995_04825.
  L-Ornithine <=> L-Glutamate 5-semialdehyde. L-Ornithine + 2-Oxoglutarate <=> L-Glutamate 5-semialdehyde + L-Glutamate (R00667, EC 2.6.1.13). Catalysed by ornithine--oxo-acid transaminase: rocD (EJ995_05805).
  L-Glutamate 5-semialdehyde => L-Glutamate. L-Glutamate 5-semialdehyde + NADP+ + H2O <=> L-Glutamate + NADPH + H+ (R13148, EC 1.2.1.88). Catalysed by 1-pyrroline-5-carboxylate dehydrogenase: pruA (EJ995_00505).
  4-Guanidinobutanamide => 4-Guanidinobutanoate. 4-Guanidinobutanamide + H2O <=> 4-Guanidinobutanoate + Ammonia (R03180, EC 3.5.1.4). Catalysed by amidase: EJ995_06275.
  4-Aminobutyraldehyde => 4-Aminobutanoate. 4-Aminobutyraldehyde + NADP+ + H2O <=> 4-Aminobutanoate + NADPH + H+ (R01986, EC 1.2.1.3). Catalysed by aldehyde dehydrogenase (NAD+): EJ995_08290.
  4-Aminobutyraldehyde => 4-Aminobutanoate. 4-Aminobutyraldehyde + NAD+ + H2O <=> 4-Aminobutanoate + NADH + H+ (R02549, EC 1.2.1.3). Catalysed by aldehyde dehydrogenase (NAD+): EJ995_08290.
  Putrescine => N-Acetylputrescine. Acetyl-CoA + Putrescine <=> CoA + N-Acetylputrescine (R01154, EC 2.3.1.57). Catalysed by diamine N-acetyltransferase: EJ995_07740.
  N1-(3-Aminopropyl)agmatine => Urea + Spermidine. N1-(3-Aminopropyl)agmatine + H2O <=> Spermidine + Urea (R10347, EC 3.5.3.24). Catalysed by N1-aminopropylagmatine ureohydrolase: speB (EJ995_04820).
  L-Glutamate 5-semialdehyde => L-Glutamate. L-Glutamate 5-semialdehyde + NAD+ + H2O <=> L-Glutamate + NADH + H+ (R00245, EC 1.2.1.88). Catalysed by 1-pyrroline-5-carboxylate dehydrogenase: pruA.
  (S)-1-Pyrroline-5-carboxylate => L-Glutamate. (S)-1-Pyrroline-5-carboxylate + NAD+ + 2 H2O <=> L-Glutamate + NADH + H+ (R00707, EC 1.2.1.88). Catalysed by 1-pyrroline-5-carboxylate dehydrogenase: pruA.
  L-4-Hydroxyglutamate semialdehyde => L-erythro-4-Hydroxyglutamate. L-erythro-4-Hydroxyglutamate + NADH + H+ <=> L-4-Hydroxyglutamate semialdehyde + NAD+ + H2O (R05051, EC 1.2.1.88). Catalysed by 1-pyrroline-5-carboxylate dehydrogenase: pruA.
  L-1-Pyrroline-3-hydroxy-5-carboxylate => L-erythro-4-Hydroxyglutamate. L-1-Pyrroline-3-hydroxy-5-carboxylate + NAD+ + 2 H2O <=> L-erythro-4-Hydroxyglutamate + NADH + H+ (R04444, EC 1.2.1.88). Catalysed by 1-pyrroline-5-carboxylate dehydrogenase: pruA.
  L-1-Pyrroline-3-hydroxy-5-carboxylate => L-erythro-4-Hydroxyglutamate. L-1-Pyrroline-3-hydroxy-5-carboxylate + NADP+ + 2 H2O <=> L-erythro-4-Hydroxyglutamate + NADPH + H+ (R04445, EC 1.2.1.88). Catalysed by 1-pyrroline-5-carboxylate dehydrogenase: pruA.

## Modules complete in this genome
  GABA biosynthesis, eukaryotes, putrescine => GABA (M00135)
